AGORA2 Tessaracoccus massiliensis SIT6: Ubiquinone and other terpenoid-quinone biosynthesis
Organism: Tessaracoccus massiliensis SIT6
19 reactions and 6 genes.

1. Chorismate pyruvate lyase (CHRPL), EC 4.1.3.40
   chorismate -> 4-hydroxybenzoate + Pyruvate  (cytosol)

2. Hydroxybenzoate octaprenyltransferase (HBZOPT), EC 2.5.1.39
   4-hydroxybenzoate + all-trans-Octaprenyl diphosphate -> 3-Octaprenyl-4-hydroxybenzoate + Diphosphate  (cytosol)

3. Octaprenyl-hydroxybenzoate decarboxylase (OPHBDC), EC 4.1.1.-
   3-Octaprenyl-4-hydroxybenzoate + proton -> 2-Octaprenylphenol + Carbon dioxide  (cytosol)

4. R04987 (NOPHMO), EC 1.14.13.-
   2-Octaprenylphenol + proton + Nicotinamide adenine dinucleotide phosphate - reduced + O2 -> 2-Octaprenyl-6-hydroxyphenol + Water + Nicotinamide adenine dinucleotide phosphate  (cytosol)
   Genes: BN1186_RS02855

5. 2-octaprenyl-6-hydroxyphenol methylase (OHPHM), EC 2.1.1.222, 2.1.1.64
   2-Octaprenyl-6-hydroxyphenol + S-Adenosyl-L-methionine -> 2-Octaprenyl-6-methoxyphenol + S-Adenosyl-L-homocysteine + proton  (cytosol)

6. 2-octaprenyl-6-methoxyphenol hydroxylase (anaerobic) (OMPHHX3), EC 1.14.13.-
   2-Octaprenyl-6-methoxyphenol + 2 ATP + 3 Water + Nicotinamide adenine dinucleotide -> 2-Octaprenyl-6-methoxy-1,4-benzoquinol + 2 ADP + 3 proton + Nicotinamide adenine dinucleotide - reduced + 2 hydrogenphosphate  (cytosol)

7. 2-Octaprenyl-6-methoxy-benzoquinol methylase (OMBZLM), EC 2.1.1.201
   2-Octaprenyl-6-methoxy-1,4-benzoquinol + S-Adenosyl-L-methionine -> 2-Octaprenyl-3-methyl-6-methoxy- 1,4-benzoquinol + S-Adenosyl-L-homocysteine + proton  (cytosol)

8. 2-Octaprenyl-3-methyl-6-methoxy-1,4-benzoquinol hydroxylase (anaerobic) (OMMBLHX3), EC 1.14.13.-
   2-Octaprenyl-3-methyl-6-methoxy- 1,4-benzoquinol + 2 ATP + 3 Water + Nicotinamide adenine dinucleotide -> 2-Octaprenyl-3-methyl-5-hydroxy-6-methoxy-1,4-benzoquinol + 2 ADP + 3 proton + Nicotinamide adenine dinucleotide - reduced + 2 hydrogenphosphate  (cytosol)

9. 3-Dimethylubiquinonol 3-methyltransferase (DMQMT), EC 2.1.1.64
   2-Octaprenyl-3-methyl-5-hydroxy-6-methoxy-1,4-benzoquinol + S-Adenosyl-L-methionine -> S-Adenosyl-L-homocysteine + proton + Ubiquinol-8  (cytosol)

10. 2-Octaprenylphenol hydroxylase (anaerobic) (OPHHX3)
   2-Octaprenylphenol + 2 ATP + 3 Water + Nicotinamide adenine dinucleotide -> 2-Octaprenyl-6-hydroxyphenol + 2 ADP + 3 proton + Nicotinamide adenine dinucleotide - reduced + 2 hydrogenphosphate  (cytosol)

11. isochorismate synthase (ICHORS), EC 5.4.99.6
   chorismate <-> Isochorismate  (cytosol)
   Genes: BN1186_RS01975 or BN1186_RS01975

12. 2-succinyl-5-enolpyruvyl-6-hydroxy-3-cyclohexene-1-carboxylic-acid synthase (SEPHCHS), EC 2.2.1.9
   2-Oxoglutarate + proton + Isochorismate -> 2-Succinyl-5-enolpyruvyl-6-hydroxy-3-cyclohexene-1-carboxylate + Carbon dioxide  (cytosol)
   Genes: BN1186_RS02000

13. 2-succinyl-6-hydroxy-2,4-cyclohexadiene-1-carboxylate synthase (SHCHCS3), EC 4.2.99.20
   2-Succinyl-5-enolpyruvyl-6-hydroxy-3-cyclohexene-1-carboxylate -> 2-Succinyl-6-hydroxy-2,4-cyclohexadiene-1-carboxylate + Pyruvate  (cytosol)

14. O-succinylbenzoate-CoA synthase (SUCBZS), EC 4.2.1.-
   2-Succinyl-6-hydroxy-2,4-cyclohexadiene-1-carboxylate -> Water + o-Succinylbenzoate  (cytosol)
   Genes: BN1186_RS02005

15. o-succinylbenzoate-CoA ligase (SUCBZL), EC 6.2.1.26
   ATP + Coenzyme A + o-Succinylbenzoate -> AMP + Diphosphate + O-Succinylbenzoyl-CoA  (cytosol)
   Genes: BN1186_RS02015

16. 1,4-dihydroxy-2-naphthoyl-CoA synthase (DHNAS)
   proton + O-Succinylbenzoyl-CoA -> 1,4-Dihydroxy-2-naphthoyl-CoA + Water  (cytosol)
   Genes: BN1186_RS08310

17. naphthoate synthase (NPHS), EC 4.1.3.36
   O-Succinylbenzoyl-CoA -> Coenzyme A + 1,4-Dihydroxy-2-naphthoate  (cytosol)
   Genes: BN1186_RS08310

18. 1,4-dihydroxy-2-naphthoate octaprenyltransferase (DHNAOT4), EC 2.5.1.74
   1,4-Dihydroxy-2-naphthoate + proton + all-trans-Octaprenyl diphosphate -> 2-Demethylmenaquinol 8 + Carbon dioxide + Diphosphate  (cytosol)

19. S-adenosylmethione:2-demthylmenaquinole methyltransferase (menaquinone 8) (AMMQLT8), EC 2.1.1.163
   2-Demethylmenaquinol 8 + S-Adenosyl-L-methionine -> S-Adenosyl-L-homocysteine + proton + Menaquinol 8  (cytosol)

Genes: BN1186_RS08310, BN1186_RS01975, BN1186_RS02855, BN1186_RS02000, BN1186_RS02015, BN1186_RS02005